Organism: Bartonella quintana Toulouse, genome GCF_000046685.1 (Alphaproteobacteria); 7 of 12 orthologous groups of one pathway present.

- ArgJ, Glutamate N-acetyltransferase (ornithine transacetylase) (COG1364; EC 2.3.1.1;EC 2.3.1.35): BQ_RS00950 (WP_011179007.1, 412 aa)
  L-glutamate + acetyl-CoA = N-acetyl-L-glutamate + CoA + H(+); N(2)-acetyl-L-ornithine + L-glutamate = N-acetyl-L-glutamate + L-ornithine
- ArgB, N-acetylglutamate kinase (COG0548; EC 2.7.2.8): BQ_RS00315 (WP_011178896.1, 301 aa)
  N-acetyl-L-glutamate + ATP = N-acetyl-L-glutamyl 5-phosphate + ADP
- ArgC, N-acetyl-gamma-glutamylphosphate reductase (COG0002; EC 1.2.1.38): BQ_RS02705 (WP_011179307.1, 311 aa)
  N-acetyl-L-glutamate 5-semialdehyde + phosphate + NADP(+) = N-acetyl-L-glutamyl 5-phosphate + NADPH + H(+)
- ArgD, Acetylornithine aminotransferase (COG4992; EC 2.6.1.11;EC 2.6.1.17): BQ_RS00515 (WP_011178930.1, 397 aa)
  N(2)-acetyl-L-ornithine + 2-oxoglutarate = N-acetyl-L-glutamate 5-semialdehyde + L-glutamate; N-succinyl-(2S,6S)-2,6-diaminopimelate + 2-oxoglutarate = (S)-2-succinylamino-6-oxoheptanedioate + L-glutamate
- ArgE, Acetylornithine deacetylase (COG0624; EC 3.5.1.16): BQ_RS00240 (WP_011178881.1, 390 aa), BQ_RS01195 (WP_011179051.1, 462 aa)
  N(2)-acetyl-L-ornithine + H2O = L-ornithine + acetate
- CarA, Carbamoylphosphate synthase small subunit (COG0505; EC 6.3.5.5): BQ_RS04555 (WP_011179628.1, 398 aa)
  hydrogencarbonate + L-glutamine + 2 ATP + H2O = carbamoyl phosphate + L-glutamate + 2 ADP + phosphate + 2 H(+)
- CarB, Carbamoylphosphate synthase large subunit (COG0458; EC 6.3.5.5): BQ_RS04565 (WP_011179630.1, 1161 aa)
  hydrogencarbonate + L-glutamine + 2 ATP + H2O = carbamoyl phosphate + L-glutamate + 2 ADP + phosphate + 2 H(+)
Not found in this genome: ArgA (COG1246), ArgD (COG0160), ArgF (COG0078), ArgG (COG0137), ArgH (COG0165)

Pathway or system: Arginine biosynthesis.
